Arginine and proline metabolism in Enterococcus faecalis ERR2230129
Subsystem of AGORA2 Enterococcus faecalis ERR2230129, a genome-scale metabolic model of Enterococcus faecalis ERR2230129, version 2.01. It holds 14 reactions and 14 genes.

reaction | equation | compartment | EC | gene rule | PMID
5DOAN: 5-deoxyadenosine nuclosidase | 5-Deoxyadenosine + H2O -> 5-deoxyribose + Adenine | cytosol | - | - | -
ADMDC: Adenosylmethionine Decarboxylase | S-Adenosyl-L-methionine + H+ -> S-Adenosylmethioninamine + CO2 | cytosol | 4.1.1.50 | - | -
AGMD: Agmantine deiminase | agmatinium(2+) + H2O -> N-Carbamoylputrescine + Ammonium | cytosol | 3.5.3.12 | ERR2230129.contigs.RAST.CDS.817 | -
ARGDA: Arginine deiminase | L-arginine + H2O -> L-citrulline + Ammonium | cytosol | 3.5.3.6 | - | -
CBMKr: Carbamate kinase | ATP + CO2 + Ammonium <-> ADP + Carbamoyl phosphate + 2 H+ | cytosol | 2.7.2.2 | ERR2230129.contigs.RAST.CDS.816 or ERR2230129.contigs.RAST.CDS.1558 or ERR2230129.contigs.RAST.CDS.2612 | -
EHGLAT: L-Erythro-4-Hydroxyglutamate:2-Oxoglutarate Aminotransferase | 2-Oxoglutarate + erythro-4-hydroxy-L-glutamate(1-) -> 4-hydroxy-2-oxoglutarate(2-) + L-glutamate | cytosol | 2.6.1.1 | ERR2230129.contigs.RAST.CDS.1061 or ERR2230129.contigs.RAST.CDS.282 | -
DDPGA: 2-dehydro-3-deoxy-phosphogluconate aldolase | 4-hydroxy-2-oxoglutarate(2-) <-> glyoxylate + Pyruvate | cytosol | 4.1.2.14 | (ERR2230129.contigs.RAST.CDS.2579 or ERR2230129.contigs.RAST.CDS.626) and (ERR2230129.contigs.RAST.CDS.626 or ERR2230129.contigs.RAST.CDS.2579) | -
GLU5K: glutamate 5-kinase | ATP + L-glutamate -> ADP + L-Glutamate 5-phosphate | cytosol | 2.7.2.11 | ERR2230129.contigs.RAST.CDS.1275 | -
G5SDr: Glutamate-5-semialdehyde dehydrogenase, reversible | L-Glutamate 5-phosphate + H+ + NADPH <-> L-Glutamate 5-semialdehyde + NADP+ + phosphate | cytosol | 1.2.1.41 | ERR2230129.contigs.RAST.CDS.1274 | -
MTAN: methylthioadenosine nucleosidase | 5-Methylthioadenosine + H2O -> 5-Methylthio-D-ribose + Adenine | cytosol | 3.2.2.16 | ERR2230129.contigs.RAST.CDS.1410 and ERR2230129.contigs.RAST.CDS.1410 | -
ORNCD: ornithine cyclodeaminase | Ornithine -> Ammonium + L-proline | cytosol | 4.3.1.12 | ERR2230129.contigs.RAST.CDS.2290 | -
P5CRyr: L-ProlineNADP+ 5-oxidoreductase | NADP+ + L-proline <-> 1-Pyrroline-5-carboxylate + 2 H+ + NADPH | cytosol | 1.5.1.2 | ERR2230129.contigs.RAST.CDS.1104 or ERR2230129.contigs.RAST.CDS.1458 | -
PRO1x: L-ProlineNAD+ 5-Oxidoreductase | NAD+ + L-proline -> 1-Pyrroline-5-carboxylate + 2 H+ + NADH | cytosol | 1.5.1.2, 1.5.99.8 | ERR2230129.contigs.RAST.CDS.1104 or ERR2230129.contigs.RAST.CDS.1458 | -
ORNTA: ornithine transaminase | 2-Oxoglutarate + Ornithine -> L-Glutamate 5-semialdehyde + L-glutamate | cytosol | 2.6.1.13 | - | -

Genes: ERR2230129.contigs.RAST.CDS.817, ERR2230129.contigs.RAST.CDS.816, ERR2230129.contigs.RAST.CDS.1558, ERR2230129.contigs.RAST.CDS.2612, ERR2230129.contigs.RAST.CDS.2579, ERR2230129.contigs.RAST.CDS.626, ERR2230129.contigs.RAST.CDS.1061, ERR2230129.contigs.RAST.CDS.282, ERR2230129.contigs.RAST.CDS.1274, ERR2230129.contigs.RAST.CDS.1275, ERR2230129.contigs.RAST.CDS.1410, ERR2230129.contigs.RAST.CDS.2290, ERR2230129.contigs.RAST.CDS.1104, ERR2230129.contigs.RAST.CDS.1458